Organism: Cnuibacter physcomitrellae. Proteins placed by automatic annotation (unreviewed entries).

Member: phosphatidylglycerol--prolipoprotein diacylglyceryl transferase (EC 2.5.1.145). Genes: lgt (B5808_09245, A0A1X9LJN7), lgt (B5808_19500, A0A1X9LQX6), lgt (B5808_20285, A0A1X9LWS1)
  L-cysteinyl-[prolipoprotein] + a 1,2-diacyl-sn-glycero-3-phospho-(1'-sn-glycerol) = an S-1,2-diacyl-sn-glyceryl-L-cysteinyl-[prolipoprotein] + sn-glycerol 1-phosphate + H(+) [RHEA:56712]

Pathway: lipoprotein biosynthesis (diacylglyceryl transfer) (protein modification) in Cnuibacter physcomitrellae.
